# protein > synthesis > ribosomal protein > prokaryotic > chloroplast > 50S subunit > L12

Organism: Chlamydomonas reinhardtii
Source: MapMan bin assignment (MapMan 3, JGI v5.5)

Genes assigned to this bin (2):
- CHLRE_06g293700v5 (uncharacterized protein)
- CHLRE_13g581650v5 (uncharacterized protein)

Identifier: 29.2.1.1.1.2.12
Parent bin: protein > synthesis > ribosomal protein > prokaryotic > chloroplast > 50S subunit
